ZNF451
Organism: Homo sapiens

Predicted complexes listed under this subunit:
1. ECI2, ZNF451 [hu.MAP3]
2. LGALS3BP, SPRYD3, ZNF451 [hu.MAP2]